Organism: Peptoniphilus harei ACS-146-V-Sch2b. Proteins placed by automatic annotation (unreviewed entries).

Sub-pathway: carbamoyl phosphate from bicarbonate
Step 1 of 1: carbamoyl-phosphate synthase (glutamine-hydrolyzing) (EC 6.3.5.5); carbamoyl-phosphate synthase (ammonia) (EC 6.3.4.16). Genes: carB (HMPREF9286_0382, E4L128)
  hydrogencarbonate + L-glutamine + 2 ATP + H2O = carbamoyl phosphate + L-glutamate + 2 ADP + phosphate + 2 H(+) [RHEA:18633]
  hydrogencarbonate + NH4(+) + 2 ATP = carbamoyl phosphate + 2 ADP + phosphate + 2 H(+) [RHEA:18029]

Pathway: L-arginine biosynthesis (amino-acid biosynthesis) in Peptoniphilus harei ACS-146-V-Sch2b.
